A KEGG organism pathway
Organism: Thermotoga maritima MSB8 (Prokaryotes > Bacteria > Thermotogota > Thermotoga)
Projected from a reference pathway through KEGG orthologs, so not all of it need apply to this organism.

[Reaction sequence 1 (genes listed for only part of it)]
1) alpha-D-Glucose => alpha-D-Glucose 6-phosphate. ATP + alpha-D-Glucose <=> ADP + alpha-D-Glucose 6-phosphate (R01786, EC 2.7.1.2). Catalysed by glucokinase: Tmari_1477.
2) alpha-D-Glucose 6-phosphate <=> D-Fructose 6-phosphate (R13199, EC 5.3.1.9). Catalysed by glucose-6-phosphate isomerase: Tmari_1392.
3) D-Fructose 6-phosphate => D-Fructose 1,6-bisphosphate. ATP + D-Fructose 6-phosphate <=> ADP + D-Fructose 1,6-bisphosphate (R00756, EC 2.7.1.11). Catalysed by 6-phosphofructokinase 1: Tmari_0207; ATP-dependent phosphofructokinase / diphosphate-dependent phosphofructokinase: Tmari_0287.
4) D-Fructose 1,6-bisphosphate <=> Glycerone phosphate + D-Glyceraldehyde 3-phosphate (R01068, EC 4.1.2.13). Catalysed by fructose-bisphosphate aldolase, class II: Tmari_0271.
5) Glycerone phosphate <=> D-Glyceraldehyde 3-phosphate. Reaction R01015. No gene is listed for this step.
6) D-Glyceraldehyde 3-phosphate <=> 3-Phospho-D-glyceroyl phosphate. D-Glyceraldehyde 3-phosphate + Orthophosphate + NAD+ <=> 3-Phospho-D-glyceroyl phosphate + NADH + H+ (R01061, EC 1.2.1.12). Catalysed by glyceraldehyde 3-phosphate dehydrogenase (phosphorylating): Tmari_0688.
7) 3-Phospho-D-glyceroyl phosphate <=> 3-Phospho-D-glycerate. ATP + 3-Phospho-D-glycerate <=> ADP + 3-Phospho-D-glyceroyl phosphate (R01512, EC 2.7.2.3). Catalysed by phosphoglycerate kinase: Tmari_0689.
8) 3-Phospho-D-glycerate <=> 2-Phospho-D-glycerate. 2-Phospho-D-glycerate <=> 3-Phospho-D-glycerate (R01518, EC 5.4.2.12). Catalysed by 2,3-bisphosphoglycerate-independent phosphoglycerate mutase: Tmari_1783.
9) 2-Phospho-D-glycerate <=> Phosphoenolpyruvate. 2-Phospho-D-glycerate <=> Phosphoenolpyruvate + H2O (R00658, EC 4.2.1.11). Catalysed by enolase 1/2/3: Tmari_0879.
10) Phosphoenolpyruvate => Pyruvate. ATP + Pyruvate <=> ADP + Phosphoenolpyruvate (R00200, EC 2.7.1.40). Catalysed by pyruvate kinase: Tmari_0206.

[Further reactions]
* Pyruvate <=> Acetyl-CoA. 2 Reduced ferredoxin + Acetyl-CoA + CO2 + 2 H+ <=> 2 Oxidized ferredoxin + Pyruvate + CoA (R01196, EC 1.2.7.1, 1.2.7.11). Catalysed by pyruvate ferredoxin oxidoreductase alpha subunit: Tmari_0014; pyruvate ferredoxin oxidoreductase beta subunit: Tmari_0015; pyruvate ferredoxin oxidoreductase delta subunit: Tmari_0013; pyruvate ferredoxin oxidoreductase gamma subunit: Tmari_0012; 2-oxoglutarate/2-oxoacid ferredoxin oxidoreductase subunit alpha: Tmari_1767, Tmari_1171, Tmari_0880; 2-oxoglutarate/2-oxoacid ferredoxin oxidoreductase subunit beta: Tmari_1768, Tmari_1172, Tmari_0402.
* Enzyme N6-(dihydrolipoyl)lysine <=> Enzyme N6-(lipoyl)lysine. Enzyme N6-(dihydrolipoyl)lysine + NAD+ <=> Enzyme N6-(lipoyl)lysine + NADH + H+ (R07618, EC 1.8.1.4). Catalysed by dihydrolipoyl dehydrogenase: Tmari_0379.
* alpha-D-Glucose <=> beta-D-Glucose (R01602, EC 5.1.3.3). Catalysed by aldose 1-epimerase: Tmari_0280.
* beta-D-Glucose => beta-D-Glucose 6-phosphate. ATP + beta-D-Glucose <=> ADP + beta-D-Glucose 6-phosphate (R01600, EC 2.7.1.2). Catalysed by glucokinase: Tmari_1477.
* alpha-D-Glucose 6-phosphate <=> beta-D-Glucose 6-phosphate (R02739, EC 5.3.1.9). Catalysed by glucose-6-phosphate isomerase: Tmari_1392.
* alpha-D-Glucose 6-phosphate <=> beta-D-Fructose 6-phosphate (R02740, EC 5.3.1.9). Catalysed by glucose-6-phosphate isomerase: Tmari_1392.
* D-Fructose 6-phosphate <=> D-Fructose 1,6-bisphosphate. Diphosphate + D-Fructose 6-phosphate <=> Orthophosphate + D-Fructose 1,6-bisphosphate (R00764, EC 2.7.1.90). Catalysed by ATP-dependent phosphofructokinase / diphosphate-dependent phosphofructokinase: Tmari_0287.
* Pyruvate <=> Phosphoenolpyruvate. ATP + Pyruvate + Orthophosphate <=> AMP + Phosphoenolpyruvate + Diphosphate (R00206, EC 2.7.9.1). Catalysed by pyruvate, orthophosphate dikinase: Tmari_0270.
* (S)-Lactate <=> Pyruvate. (S)-Lactate + NAD+ <=> Pyruvate + NADH + H+ (R00703, EC 1.1.1.27). Catalysed by L-lactate dehydrogenase: Tmari_1882.
* Ethanol <=> Acetaldehyde. Ethanol + NAD+ <=> Acetaldehyde + NADH + H+ (R00754, EC 1.1.1.1). Catalysed by alcohol dehydrogenase: Alcohol dehydrogenase (Tmari_0108), Tmari_0922.
* Salicin 6-phosphate => beta-D-Glucose 6-phosphate. Salicin 6-phosphate + H2O <=> Salicyl alcohol + beta-D-Glucose 6-phosphate (R05134, EC 3.2.1.86). Catalysed by 6-phospho-beta-glucosidase: Tmari_1286.
* Arbutin 6-phosphate => beta-D-Glucose 6-phosphate. Arbutin 6-phosphate + H2O <=> Hydroquinone + beta-D-Glucose 6-phosphate (R05133, EC 3.2.1.86). Catalysed by 6-phospho-beta-glucosidase: Tmari_1286.

Name of this pathway: Glycolysis / Gluconeogenesis - Thermotoga maritima MSB8
KEGG pathway tmm00010
Class: Metabolism > Carbohydrate metabolism

[Modules complete in this genome]
* Glycolysis, core module involving three-carbon compounds (M00002)
* Glycolysis (Embden-Meyerhof pathway), glucose => pyruvate (M00001)
* Pyruvate oxidation, pyruvate => acetyl-CoA (M00307)
